Organism: Cenarchaeum symbiosum A. Proteins placed by automatic annotation (unreviewed entries).

Sub-pathway: 5-amino-1-(5-phospho-D-ribosyl)imidazole from N(2)-formyl-N(1)-(5-phospho-D-ribosyl)glycinamide
Step 1 of 2: phosphoribosylformylglycinamidine synthase (EC 6.3.5.3). Genes: purS (CENSYa_0353, A0RUH2), purL (CENSYa_1911, A0RYV3)
  N(2)-formyl-N(1)-(5-phospho-beta-D-ribosyl)glycinamide + L-glutamine + ATP + H2O = 2-formamido-N(1)-(5-O-phospho-beta-D-ribosyl)acetamidine + L-glutamate + ADP + phosphate + H(+) [RHEA:17129]
Step 1 of 2: phosphoribosylformylglycinamidine synthase (EC 6.3.5.3); glutaminase (EC 3.5.1.2). Genes: purQ (CENSYa_1912, A0RYV4)
  N(2)-formyl-N(1)-(5-phospho-beta-D-ribosyl)glycinamide + L-glutamine + ATP + H2O = 2-formamido-N(1)-(5-O-phospho-beta-D-ribosyl)acetamidine + L-glutamate + ADP + phosphate + H(+) [RHEA:17129]
  L-glutamine + H2O = L-glutamate + NH4(+) [RHEA:15889]
Step 2 of 2: phosphoribosylformylglycinamidine cyclo-ligase (EC 6.3.3.1). Genes: purM (CENSYa_1151, A0RWR1)
  2-formamido-N(1)-(5-O-phospho-beta-D-ribosyl)acetamidine + ATP = 5-amino-1-(5-phospho-beta-D-ribosyl)imidazole + ADP + phosphate + H(+) [RHEA:23032]

Sub-pathway: 5-amino-1-(5-phospho-D-ribosyl)imidazole-4-carboxylate from 5-amino-1-(5-phospho-D-ribosyl)imidazole (N5-CAIR route)
Step 1 of 2: 5-(carboxyamino)imidazole ribonucleotide synthase (EC 6.3.4.18). Genes: purK (CENSYa_0847, A0RVW3)
  5-amino-1-(5-phospho-beta-D-ribosyl)imidazole + hydrogencarbonate + ATP = 5-carboxyamino-1-(5-phospho-D-ribosyl)imidazole + ADP + phosphate + 2 H(+) [RHEA:19317]
Step 2 of 2: 5-(carboxyamino)imidazole ribonucleotide mutase (EC 5.4.99.18). Genes: purE (CENSYa_1141, A0RWQ1)
  5-carboxyamino-1-(5-phospho-D-ribosyl)imidazole + H(+) = 5-amino-1-(5-phospho-D-ribosyl)imidazole-4-carboxylate [RHEA:13193]

Sub-pathway: 5-amino-1-(5-phospho-D-ribosyl)imidazole-4-carboxamide from 5-amino-1-(5-phospho-D-ribosyl)imidazole-4-carboxylate
Step 2 of 2: adenylosuccinate lyase (EC 4.3.2.2). Genes: CENSYa_1069 (A0RWI2)
  (2S)-2-[5-amino-1-(5-phospho-beta-D-ribosyl)imidazole-4-carboxamido]succinate = 5-amino-1-(5-phospho-beta-D-ribosyl)imidazole-4-carboxamide + fumarate [RHEA:23920]
  N(6)-(1,2-dicarboxyethyl)-AMP = fumarate + AMP [RHEA:16853]

Sub-pathway: N(1)-(5-phospho-D-ribosyl)glycinamide from 5-phospho-alpha-D-ribose 1-diphosphate
Step 1 of 2: amidophosphoribosyltransferase (EC 2.4.2.14). Genes: purF (CENSYa_1910, A0RYV2)
  5-phospho-beta-D-ribosylamine + L-glutamate + diphosphate = 5-phospho-alpha-D-ribose 1-diphosphate + L-glutamine + H2O [RHEA:14905]
Step 2 of 2: phosphoribosylamine--glycine ligase (EC 6.3.4.13). Genes: purD (CENSYa_0113, A0RTU1)
  5-phospho-beta-D-ribosylamine + glycine + ATP = N(1)-(5-phospho-beta-D-ribosyl)glycinamide + ADP + phosphate + H(+) [RHEA:17453]

Pathway: IMP biosynthesis via de novo pathway (purine metabolism) in Cenarchaeum symbiosum A.
